Pyridoxal 5'-phosphate salvage in Croceibacterium mercuriale

Class: Cofactor metabolism. Proteins placed by automatic annotation (unreviewed entries).

Sub-pathway: pyridoxal 5'-phosphate from pyridoxine 5'-phosphate
Step 1 of 1: pyridoxal 5'-phosphate synthase (EC 1.4.3.5). Genes: pdxH (PK98_11575, A0A0B2BSR6)
  pyridoxine 5'-phosphate + O2 = pyridoxal 5'-phosphate + H2O2 [RHEA:15149]
  pyridoxamine 5'-phosphate + O2 + H2O = pyridoxal 5'-phosphate + H2O2 + NH4(+) [RHEA:15817]
